A KEGG organism pathway
Organism: Mycolicibacter hiberniae (Prokaryotes > Bacteria > Actinomycetota > Mycolicibacter)
Projected from a reference pathway through KEGG orthologs, so not all of it need apply to this organism.

Reactions
  L-Tyrosine => L-Tyrosyl-tRNA(Tyr). ATP + L-Tyrosine + tRNA(Tyr) <=> AMP + Diphosphate + L-Tyrosyl-tRNA(Tyr) (R02918, EC 6.1.1.1). Catalysed by tyrosyl-tRNA synthetase: tyrS (MHIB_12990).
  L-Alanine => L-Alanyl-tRNA. ATP + L-Alanine + tRNA(Ala) <=> AMP + Diphosphate + L-Alanyl-tRNA (R03038, EC 6.1.1.7). Catalysed by alanyl-tRNA synthetase: alaS (MHIB_17880).
  L-Arginine => L-Arginyl-tRNA(Arg). ATP + L-Arginine + tRNA(Arg) <=> AMP + Diphosphate + L-Arginyl-tRNA(Arg) (R03646, EC 6.1.1.19). Catalysed by arginyl-tRNA synthetase: argS (MHIB_07850).
  L-Asparaginyl-tRNA(Asn) => L-Aspartyl-tRNA(Asn). L-Asparaginyl-tRNA(Asn) + L-Glutamate + Orthophosphate + ADP <=> L-Aspartyl-tRNA(Asn) + L-Glutamine + ATP + H2O (R04212, EC 6.3.5.6). Catalysed by aspartyl-tRNA(Asn)/glutamyl-tRNA(Gln) amidotransferase subunit A: gatA (MHIB_21660); aspartyl-tRNA(Asn)/glutamyl-tRNA(Gln) amidotransferase subunit B: gatB (MHIB_21610); aspartyl-tRNA(Asn)/glutamyl-tRNA(Gln) amidotransferase subunit C: gatC (MHIB_21670).
  L-Cysteine => L-Cysteinyl-tRNA(Cys). ATP + L-Cysteine + tRNA(Cys) <=> AMP + Diphosphate + L-Cysteinyl-tRNA(Cys) (R03650, EC 6.1.1.16). Catalysed by cysteinyl-tRNA synthetase: cysS (MHIB_31340).
  Glutaminyl-tRNA => L-Glutamyl-tRNA(Gln). Glutaminyl-tRNA + L-Glutamate + Orthophosphate + ADP <=> L-Glutamyl-tRNA(Gln) + L-Glutamine + ATP + H2O (R03905, EC 6.3.5.7). Catalysed by aspartyl-tRNA(Asn)/glutamyl-tRNA(Gln) amidotransferase subunit A: gatA; aspartyl-tRNA(Asn)/glutamyl-tRNA(Gln) amidotransferase subunit B: gatB; aspartyl-tRNA(Asn)/glutamyl-tRNA(Gln) amidotransferase subunit C: gatC.
  Glycine => Glycyl-tRNA(Gly). ATP + Glycine + tRNA(Gly) <=> AMP + Diphosphate + Glycyl-tRNA(Gly) (R03654, EC 6.1.1.14). Catalysed by glycyl-tRNA synthetase: glyS (MHIB_10200).
  L-Histidine => L-Histidyl-tRNA(His). ATP + L-Histidine + tRNA(His) <=> AMP + Diphosphate + L-Histidyl-tRNA(His) (R03655, EC 6.1.1.21). Catalysed by histidyl-tRNA synthetase: hisS (MHIB_18100).
  L-Isoleucine => L-Isoleucyl-tRNA(Ile). ATP + L-Isoleucine + tRNA(Ile) <=> AMP + Diphosphate + L-Isoleucyl-tRNA(Ile) (R03656, EC 6.1.1.5). Catalysed by isoleucyl-tRNA synthetase: ileS (MHIB_16410).
  L-Leucine => L-Leucyl-tRNA. ATP + L-Leucine + tRNA(Leu) <=> AMP + Diphosphate + L-Leucyl-tRNA (R03657, EC 6.1.1.4). Catalysed by leucyl-tRNA synthetase: leuS (MHIB_36020).
  L-Lysine => L-Lysyl-tRNA. ATP + L-Lysine + tRNA(Lys) <=> AMP + Diphosphate + L-Lysyl-tRNA (R03658, EC 6.1.1.6). Catalysed by lysyl-tRNA synthetase, class II: lysX (MHIB_12690), lysS (MHIB_31490).
  L-Methionine => L-Methionyl-tRNA. ATP + L-Methionine + tRNA(Met) <=> AMP + Diphosphate + L-Methionyl-tRNA (R03659, EC 6.1.1.10). Catalysed by methionyl-tRNA synthetase: metG (MHIB_04640).
  L-Methionyl-tRNA + 10-Formyltetrahydrofolate <=> Tetrahydrofolate + N-Formylmethionyl-tRNA (R03940, EC 2.1.2.9). Catalysed by methionyl-tRNA formyltransferase: fmt (MHIB_17380).
  L-Phenylalanine => L-Phenylalanyl-tRNA(Phe). ATP + L-Phenylalanine + tRNA(Phe) <=> AMP + Diphosphate + L-Phenylalanyl-tRNA(Phe) (R03660, EC 6.1.1.20). Catalysed by phenylalanyl-tRNA synthetase alpha chain: pheS (MHIB_12790); phenylalanyl-tRNA synthetase beta chain: pheT (MHIB_12800).
  L-Proline => L-Prolyl-tRNA(Pro). ATP + L-Proline + tRNA(Pro) <=> AMP + Diphosphate + L-Prolyl-tRNA(Pro) (R03661, EC 6.1.1.15). Catalysed by prolyl-tRNA synthetase: proS (MHIB_20140).
  L-Serine => L-Seryl-tRNA(Ser). ATP + L-Serine + tRNA(Ser) <=> AMP + Diphosphate + L-Seryl-tRNA(Ser) (R03662, EC 6.1.1.11). Catalysed by seryl-tRNA synthetase: serS (MHIB_34600).
  L-Threonine => L-Threonyl-tRNA(Thr). ATP + L-Threonine + tRNA(Thr) <=> AMP + Diphosphate + L-Threonyl-tRNA(Thr) (R03663, EC 6.1.1.3). Catalysed by threonyl-tRNA synthetase: thrS (MHIB_18520).
  L-Tryptophan => L-Tryptophanyl-tRNA(Trp). ATP + L-Tryptophan + tRNA(Trp) <=> AMP + Diphosphate + L-Tryptophanyl-tRNA(Trp) (R03664, EC 6.1.1.2). Catalysed by tryptophanyl-tRNA synthetase: trpS (MHIB_25730).
  L-Valine => L-Valyl-tRNA(Val). ATP + L-Valine + tRNA(Val) <=> AMP + Diphosphate + L-Valyl-tRNA(Val) (R03665, EC 6.1.1.9). Catalysed by valyl-tRNA synthetase: valS (MHIB_09140).
  L-Aspartate => L-Aspartyl-tRNA(Asp). tRNA(Asp) + L-Aspartate + ATP <=> L-Aspartyl-tRNA(Asp) + Diphosphate + AMP (R05577, EC 6.1.1.12). Catalysed by aspartyl-tRNA synthetase: aspS (MHIB_17990).
  L-Glutamate => L-Glutamyl-tRNA(Glu). tRNA(Glu) + L-Glutamate + ATP <=> L-Glutamyl-tRNA(Glu) + Diphosphate + AMP (R05578, EC 6.1.1.17). Catalysed by glutamyl-tRNA synthetase: gltX (MHIB_21260).
  L-Serine => L-Seryl-tRNA(Sec). ATP + L-Serine + tRNA(Sec) <=> AMP + Diphosphate + L-Seryl-tRNA(Sec) (R08218, EC 6.1.1.11). Catalysed by seryl-tRNA synthetase: serS.
  L-Seryl-tRNA(Sec) => L-Selenocysteinyl-tRNA(Sec). L-Seryl-tRNA(Sec) + Selenophosphoric acid <=> L-Selenocysteinyl-tRNA(Sec) + Orthophosphate (R08219, EC 2.9.1.1). Catalysed by L-seryl-tRNA(Ser) seleniumtransferase: selA (MHIB_32520).

Other genes on the map
  MHIB_t00410: tRNA-Ala [K14218]
  MHIB_t00340: tRNA-Ala [K14218]
  MHIB_t00100: tRNA-Ala [K14218]
  MHIB_t00490: tRNA-Arg [K14219]
  MHIB_t00130: tRNA-Arg [K14219]
  MHIB_t00090: tRNA-Arg [K14219]
  MHIB_t00180: tRNA-Arg [K14219]
  MHIB_t00450: tRNA-Arg [K14219]
  MHIB_t00210: tRNA-Asn [K14220]
  MHIB_t00070: tRNA-Asp [K14221]
  MHIB_t00300: tRNA-Cys [K14222]
  MHIB_t00110: tRNA-Gln [K14223]
  MHIB_t00330: tRNA-Gln [K14223]
  MHIB_t00320: tRNA-Glu [K14224]
  MHIB_t00060: tRNA-Glu [K14224]
  MHIB_t00190: tRNA-Gly [K14225]
  MHIB_t00290: tRNA-Gly [K14225]
  MHIB_t00480: tRNA-Gly [K14225]
  MHIB_t00170: tRNA-His [K14226]
  MHIB_t00400: tRNA-Ile [K14227]
  MHIB_t00420: tRNA-Leu [K14228]
  MHIB_t00270: tRNA-Leu [K14228]
  MHIB_t00250: tRNA-Leu [K14228]
  MHIB_t00120: tRNA-Leu [K14228]
  MHIB_t00150: tRNA-Leu [K14228]
  MHIB_t00050: tRNA-Lys [K14229]
  MHIB_t00160: tRNA-Lys [K14229]
  MHIB_t00220: tRNA-Met [K14230]
  MHIB_t00350: tRNA-Met [K14230]
  MHIB_t00030: tRNA-Met [K14230]
  MHIB_t00080: tRNA-Phe [K14231]
  MHIB_t00380: tRNA-Pro [K14232]
  MHIB_t00260: tRNA-Pro [K14232]
  MHIB_t00200: tRNA-Pro [K14232]
  MHIB_t00430: tRNA-Ser [K14233]
  MHIB_t00470: tRNA-Ser [K14233]
  MHIB_t00460: tRNA-Ser [K14233]
  MHIB_t00440: tRNA-Ser [K14233]
  MHIB_t00360: tRNA-Thr [K14234]
  MHIB_t00020: tRNA-Thr [K14234]
  MHIB_t00370: tRNA-Thr [K14234]
  MHIB_t00040: tRNA-Trp [K14235]
  MHIB_t00010: tRNA-Tyr [K14236]
  MHIB_t00240: tRNA-Val [K14237]
  MHIB_t00310: tRNA-Val [K14237]
  MHIB_t00280: tRNA-Val [K14237]
  MHIB_t00390: tRNA-Sec [K14238]

Compounds on the reference map, across all species
L-Glutamate; Glycine; L-Alanine; L-Lysine; L-Aspartate; L-Arginine; L-Glutamine; L-Serine; L-Methionine; L-Tryptophan; L-Phenylalanine; L-Tyrosine; L-Cysteine; Tetrahydrofolate; L-Leucine; L-Histidine; L-Proline; L-Asparagine; L-Valine; L-Threonine; 10-Formyltetrahydrofolate; L-Isoleucine; L-Alanyl-tRNA; O-Phospho-L-serine; L-Lysyl-tRNA; L-Leucyl-tRNA; L-Arginyl-tRNA(Arg); Glutaminyl-tRNA; Glycyl-tRNA(Gly); L-Methionyl-tRNA; L-Seryl-tRNA(Ser); L-Valyl-tRNA(Val); L-Prolyl-tRNA(Pro); L-Tyrosyl-tRNA(Tyr); L-Aspartyl-tRNA(Asp); L-Glutamyl-tRNA(Glu); L-Histidyl-tRNA(His); L-Threonyl-tRNA(Thr); L-Cysteinyl-tRNA(Cys); L-Isoleucyl-tRNA(Ile); N-Formylmethionyl-tRNA; L-Asparaginyl-tRNA(Asn); L-Phenylalanyl-tRNA(Phe); L-Tryptophanyl-tRNA(Trp); L-Glutamyl-tRNA(Gln); L-Aspartyl-tRNA(Asn); L-Seryl-tRNA(Sec); L-Selenocysteinyl-tRNA(Sec); L-Pyrrolysine; O-Phosphoseryl-tRNA(Sec); O-Phosphoseryl-tRNA(Cys); L-Pyrrolysyl-tRNA(Pyl)

Name of this pathway: Aminoacyl-tRNA biosynthesis - Mycolicibacter hiberniae
KEGG pathway mhib00970
Class: Genetic Information Processing > Translation

Related pathways
  Alanine, aspartate and glutamate metabolism; Glycine, serine and threonine metabolism; Cysteine and methionine metabolism; Valine, leucine and isoleucine biosynthesis; Lysine biosynthesis; Arginine and proline metabolism; Histidine metabolism; Tryptophan metabolism; Phenylalanine, tyrosine and tryptophan biosynthesis
